formaldehyde oxidation VII (THF pathway)

Organism: Synechococcus sp. PCC 11901
Source: CyanoCyc_PCC11901 (gene list; steps from MetaCyc) (computationally predicted pathway/genome database)

Identifier: PWY-7909
Pathway class: Formaldehyde Oxidation
Linked pathways: formate -> formate assimilation into 5,10-methylenetetrahydrofolate -> formate oxidation to CO2
Expected taxonomic range: Bacteria

Reaction steps:
1. formaldehyde + a tetrahydrofolate => a 5,10-methylenetetrahydrofolate + H2O (EC 2.1.2; RXN-2881; spontaneous)
2. a 5,10-methylenetetrahydrofolate + NADP+ <=> a 5,10-methenyltetrahydrofolate + NADPH (EC 1.5.1.5; METHYLENETHFDEHYDROG-NADP-RXN)
3. a 5,10-methenyltetrahydrofolate + H2O <=> an N10-formyltetrahydrofolate + H+ (EC 3.5.4.9; METHENYLTHFCYCLOHYDRO-RXN)
4. an N10-formyltetrahydrofolate + H2O => a tetrahydrofolate + formate + H+ (EC 3.5.1.10; FORMYLTHFDEFORMYL-RXN)

Genes (2): FEK30_RS08550, FEK30_RS09340
